N-acetylneuraminate degradation in Streptococcus bovimastitidis

Class: Amino-sugar metabolism. Proteins placed by automatic annotation (unreviewed entries).

Sub-pathway: D-fructose 6-phosphate from N-acetylneuraminate
Step 3 of 5: N-acylglucosamine-6-phosphate 2-epimerase (EC 5.1.3.9). Genes: nanE (A9Q68_07200, A0A1L8MLZ8)
  an N-acyl-D-glucosamine 6-phosphate = an N-acyl-D-mannosamine 6-phosphate [RHEA:23932]
Step 5 of 5: glucosamine-6-phosphate deaminase (EC 3.5.99.6). Genes: nagB (A9Q68_00790, A0A1L8MMZ2)
  alpha-D-glucosamine 6-phosphate + H2O = beta-D-fructose 6-phosphate + NH4(+) [RHEA:12172]
